One subsystem of AGORA2 Stobaculum longum ACC2, a genome-scale metabolic model of Stobaculum longum ACC2, version 2.01: 10 reactions and 7 genes.
Reactions are grouped by the subsystem they have in other AGORA2 strains.

- ATP + NAD+ => ADP + H+ + NADP+ in the cytoplasm. NAD Kinase (EC 2.7.1.23), encoded by HMPREF9623_RS02835.
- dTTP + NAD+ => dTDP + H+ + NADP+ in the cytoplasm. NAD kinase (dTTP) (EC 2.7.1.23), encoded by HMPREF9623_RS02835.
- phosphate + N-Ribosylnicotinamide <=> H+ + Nicotinamide + alpha-D-Ribose 1-phosphate in the cytoplasm. Purine-Nucleoside Phosphorylase (EC 2.4.2.-, 2.4.2.1), encoded by HMPREF9623_RS00115.
- H2O + Nicotinamide => Nicotinate + Ammonium in the cytoplasm. nicotinamidase (EC 3.5.1.19), encoded by HMPREF9623_RS08025.
- H+ + Nicotinate + 5-Phospho-alpha-D-ribose 1-diphosphate => Nicotinate D-ribonucleotide + Diphosphate in the cytoplasm. NAPRTase (EC 2.4.2.11), encoded by HMPREF9623_RS02665.
- ATP + H+ + Nicotinate D-ribonucleotide => Deamino-NAD+ + Diphosphate in the cytoplasm. Nicotinate-Nucleotide Adenylyltransferase (EC 2.7.7.1, 2.7.7.18), encoded by HMPREF9623_RS01555.
- ATP + Deamino-NAD+ + Ammonium => AMP + H+ + NAD+ + Diphosphate in the cytoplasm. NAD synthase (nh3) (EC 6.3.1.5, 6.3.5.1), encoded by HMPREF9623_RS01815.
- ATP + Deamino-NAD+ + L-glutamine + H2O => AMP + L-glutamate + H+ + NAD+ + Diphosphate in the cytoplasm. NAD Synthase (Glutamine-Hydrolysing) (EC 6.3.5.1), encoded by HMPREF9623_RS01815.
- 5,6-Dimethylbenzimidazole + Nicotinate D-ribonucleotide => N1-(5-Phospho-alpha-D-ribosyl)-5,6-dimethylbenzimidazole + H+ + Nicotinate in the cytoplasm. Nicotinate-nucleotide dimethylbenzimidazole phosphoribosyltransferase (EC 2.4.2.21), encoded by HMPREF9623_RS04605.
- H+ + Nicotinate + alpha-D-Ribose 1-phosphate <=> Nicotinate D-ribonucleoside + phosphate in the cytoplasm. nucleotide phosphatase (EC 2.4.2.1), encoded by HMPREF9623_RS00115.

Genes: HMPREF9623_RS02835, HMPREF9623_RS01815, HMPREF9623_RS02665, HMPREF9623_RS08025, HMPREF9623_RS01555, HMPREF9623_RS04605, HMPREF9623_RS00115

Subsystem: NAD metabolism